MapMan bin: Chromatin organisation > DNA methylation > RNA-directed DNA methylation (RdDM) pathway > ssRNA polymerase (RDR2)
Species: Manihot esculenta
Database: MapMan bin assignment (MapMan store resource 540)
Identifier: 12.5.1.8
Parent bin: Chromatin organisation > DNA methylation > RNA-directed DNA methylation (RdDM) pathway

Genes assigned to this bin (1):
- LOC110599598 (RNA-dependent RNA polymerase 2)
